Glycine, serine and threonine metabolism in Nitrosococcus halophilus Nc 4
Subsystem of EMBL GEMs Nitrosococcus halophilus Nc 4, a genome-scale metabolic model of Nitrosococcus halophilus Nc 4. It holds 3 reactions and 5 genes.
The model file names no subsystems; reactions are grouped by the subsystem or pathway that their identifiers have in BiGG, VMH, KEGG or MetaCyc, so a group may be only a fragment of its pathway.

1. Dihydrolipoamide dehydrogenase (LPD5)
   NAD+ + Dihydrolipoyl carrier protein LarG => H+ + NADH + Lipoyl carrier protein LarG  (cytosol)

2. 2-Oxobutanoate dehydrogenase, cytosolic (OBDHc)
   2-Oxobutanoate + CoA + NAD+ => CO2 + NADH + Propanoyl-CoA  (cytosol)
   Genes: WP_013032264.1 and WP_013032265.1 and WP_013033116.1 and WP_049780665.1

3. SER AL (SER_AL), EC 4.3.1.19
   L-Serine => H+ + Pyruvate + Ammonia  (cytosol)
   Genes: WP_013031615.1